Pathway: Valine, leucine and isoleucine biosynthesis - Mycobacterium kokjensenii
KEGG pathway mkk00290
Organism: Mycobacterium kokjensenii (Prokaryotes > Bacteria > Actinomycetota > Mycolicibacter)
Genes are placed on KEGG's reference pathway by orthology. The organism may not use every step.
Only part of this genome's gene assignments is listed here.
Class: Metabolism > Amino acid metabolism

Valine/isoleucine biosynthesis, pyruvate => valine / 2-oxobutanoate => isoleucine (module M00019, complete in this genome):
Step 1: Pyruvate => (S)-2-Acetolactate. (S)-2-Acetolactate + CO2 <=> 2 Pyruvate (R00226, EC 2.2.1.6). Catalysed by acetolactate synthase I/III small subunit: ilvN (MU0083_002527).
Step 2: (S)-2-Acetolactate <=> 3-Hydroxy-3-methyl-2-oxobutanoic acid (R05071, EC 1.1.1.86). Catalysed by ketol-acid reductoisomerase: ilvC (MU0083_002526).
Step 3: 3-Hydroxy-3-methyl-2-oxobutanoic acid <=> (R)-2,3-Dihydroxy-3-methylbutanoate. (R)-2,3-Dihydroxy-3-methylbutanoate + NADP+ <=> 3-Hydroxy-3-methyl-2-oxobutanoic acid + NADPH + H+ (R04440, EC 1.1.1.86). Catalysed by ketol-acid reductoisomerase: ilvC.
Alternative to steps 2-3: (S)-2-Acetolactate => (R)-2,3-Dihydroxy-3-methylbutanoate. (R)-2,3-Dihydroxy-3-methylbutanoate + NADP+ <=> (S)-2-Acetolactate + NADPH + H+ (R04439, EC 1.1.1.86). Catalysed by ketol-acid reductoisomerase: ilvC.
Step 4: (R)-2,3-Dihydroxy-3-methylbutanoate => 3-Methyl-2-oxobutanoic acid. (R)-2,3-Dihydroxy-3-methylbutanoate <=> 3-Methyl-2-oxobutanoic acid + H2O (R04441, EC 4.2.1.9). Catalysed by dihydroxy-acid dehydratase: ilvD (MU0083_000119).
Step 5: 3-Methyl-2-oxobutanoic acid => L-Valine. Reaction R01214.
Step 6: New starting compound: 2-Oxobutanoate => (S)-2-Aceto-2-hydroxybutanoate. Pyruvate + 2-Oxobutanoate <=> (S)-2-Aceto-2-hydroxybutanoate + CO2 (R08648, EC 2.2.1.6). Catalysed by acetolactate synthase I/III small subunit: ilvN.
Step 7: (S)-2-Aceto-2-hydroxybutanoate <=> (R)-3-Hydroxy-3-methyl-2-oxopentanoate (R05069, EC 1.1.1.86). Catalysed by ketol-acid reductoisomerase: ilvC.
Step 8: (R)-3-Hydroxy-3-methyl-2-oxopentanoate <=> (R)-2,3-Dihydroxy-3-methylpentanoate. (R)-2,3-Dihydroxy-3-methylpentanoate + NADP+ <=> (R)-3-Hydroxy-3-methyl-2-oxopentanoate + NADPH + H+ (R05068, EC 1.1.1.86). Catalysed by ketol-acid reductoisomerase: ilvC.
Step 9: (R)-2,3-Dihydroxy-3-methylpentanoate => (S)-3-Methyl-2-oxopentanoic acid. (R)-2,3-Dihydroxy-3-methylpentanoate <=> (S)-3-Methyl-2-oxopentanoic acid + H2O (R05070, EC 4.2.1.9). Catalysed by dihydroxy-acid dehydratase: ilvD.
Step 10: (S)-3-Methyl-2-oxopentanoic acid => L-Isoleucine. Reaction R02199.

Leucine biosynthesis, 2-oxoisovalerate => 2-oxoisocaproate (module M00432, complete in this genome):
Step 1: 3-Methyl-2-oxobutanoic acid + Acetyl-CoA => alpha-Isopropylmalate. alpha-Isopropylmalate + CoA <=> Acetyl-CoA + 3-Methyl-2-oxobutanoic acid + H2O (R01213, EC 2.3.3.13). Catalysed by 2-isopropylmalate synthase: leuA (MU0083_003624).
Step 2: alpha-Isopropylmalate <=> (2R,3S)-3-Isopropylmalate. alpha-Isopropylmalate <=> 2-Isopropylmaleate + H2O (R03968, EC 4.2.1.33). Catalysed by 3-isopropylmalate/(R)-2-methylmalate dehydratase large subunit: leuC (MU0083_002508); 3-isopropylmalate/(R)-2-methylmalate dehydratase small subunit: leuD (MU0083_002507). Then: (2R,3S)-3-Isopropylmalate <=> 2-Isopropylmaleate + H2O (R04001, EC 4.2.1.33). Catalysed by 3-isopropylmalate/(R)-2-methylmalate dehydratase large subunit: leuC; 3-isopropylmalate/(R)-2-methylmalate dehydratase small subunit: leuD.
Step 3: (2R,3S)-3-Isopropylmalate => 4-Methyl-2-oxopentanoate. Reaction R04426 then R01652.

Further reactions:
L-Threonine => 2-Oxobutanoate. L-Threonine <=> 2-Oxobutanoate + Ammonia (R00996, EC 4.3.1.19). Catalysed by threonine dehydratase: ilvA (MU0083_002022).
(R)-2-Methylmalate => 2-Methylmaleate. (R)-2-Methylmalate <=> 2-Methylmaleate + H2O (R03896, EC 4.2.1.35). Catalysed by 3-isopropylmalate/(R)-2-methylmalate dehydratase large subunit: leuC; 3-isopropylmalate/(R)-2-methylmalate dehydratase small subunit: leuD.
2-Methylmaleate => D-erythro-3-Methylmalate. 2-Methylmaleate + H2O <=> D-erythro-3-Methylmalate (R03898, EC 4.2.1.35). Catalysed by 3-isopropylmalate/(R)-2-methylmalate dehydratase large subunit: leuC; 3-isopropylmalate/(R)-2-methylmalate dehydratase small subunit: leuD.

Modules complete in this genome:
Valine/isoleucine biosynthesis, pyruvate => valine / 2-oxobutanoate => isoleucine (M00019)
Isoleucine biosynthesis, threonine => 2-oxobutanoate => isoleucine (M00570)
Leucine biosynthesis, 2-oxoisovalerate => 2-oxoisocaproate (M00432)
